Organism: Capsicum annuum
Source: MapMan bin assignment (PLAZA 5.0)

ATR-ATRIP sensor complex (1):
CAN.G588.109

9-1-1 sensor complex (6):
CAN.G1.32, CAN.G2435.1, CAN.G298.50, CAN.G298.53, CAN.G298.54, CAN.G407.9

9-1-1 complex recruiting factor (1):
CAN.G1274.29

Factor (1):
CAN.G410.40

MapMan bin: DNA damage response > DNA damage sensing and signalling > DNA damage checkpoint activation
Identifier: 14.1.3
Parent bin: DNA damage response > DNA damage sensing and signalling
Child terms with annotated genes: DNA damage response > DNA damage sensing and signalling > DNA damage checkpoint activation > ATR-ATRIP DNA damage sensor complex (1); DNA damage response > DNA damage sensing and signalling > DNA damage checkpoint activation > 9-1-1 DNA damage sensor complex (6); DNA damage response > DNA damage sensing and signalling > DNA damage checkpoint activation > 9-1-1 complex recruiting factor (RAD17) (1); DNA damage response > DNA damage sensing and signalling > DNA damage checkpoint activation > checkpoint activation factor (MEI1) (1)
